Organism: Rattus norvegicus (translated from human by orthology)

Regulation collected from pathway and interaction resources:
- A0A0G2JSI8 regulates transcription of [this gene product] [HTRIdb; PMID 20610535]
- Binding partners, no direction known: Tfip11 [HuRI, IntAct; PMID 25416956, 31515488, 32296183]

Target: Ccdc121rt1
Identifier: F1LTT6